MapMan bin: Protein translocation > nucleus > nuclear pore complex (NPC) > outer ring > scaffold nucleoporin (ELYS)
Species: Manihot esculenta
Database: MapMan bin assignment (MapMan store resource 540)
Identifier: 23.5.1.1.10
Parent bin: Protein translocation > nucleus > nuclear pore complex (NPC) > outer ring

Genes assigned to this bin (1):
- LOC110629296 (E3 ubiquitin-protein ligase HOS1)
